Oxidative phosphorylation in Ectopseudomonas oleovorans

Class: Energy metabolism. Proteins placed by automatic annotation (unreviewed entries).

Member: cytochrome-c oxidase (EC 7.1.1.9). Genes: ctaD (DBO86_09120, A0A2T5PNR6), ccoN (DBO86_03840, A0A2T5PRI8), ccoN (DBO86_03860, A0A2T5PRJ7)
  4 Fe(II)-[cytochrome c] + O2 + 8 H(+)(in) = 4 Fe(III)-[cytochrome c] + 2 H2O + 4 H(+)(out) [RHEA:11436]
Other members. Genes: ccoP (DBO86_03855, A0A2T5PRJ4), ccoP (DBO86_03875, A0A2T5PRK1)
